# Protein modification > phosphorylation > protein kinase (CDC7)

Organism: Durio zibethinus
Source: MapMan bin assignment (PLAZA 5.0)

Genes assigned to this bin (2):
- Duzib068G0094
- Duzib205G1146

Identifier: 18.4.10
Parent bin: Protein modification > phosphorylation
